UMP biosynthesis via salvage pathway in Bifidobacterium callimiconis

Class: Pyrimidine metabolism. Proteins placed by automatic annotation (unreviewed entries).

Sub-pathway: UMP from uracil
Step 1 of 1: uracil phosphoribosyltransferase (EC 2.4.2.9). Genes: upp (D2E23_1903, A0A430FB81)
  UMP + diphosphate = 5-phospho-alpha-D-ribose 1-diphosphate + uracil [RHEA:13017]
